FAD biosynthesis in Yersinia enterocolitica subsp. palearctica Y11

Class: Cofactor biosynthesis. Proteins placed by automatic annotation (unreviewed entries).

Sub-pathway: FAD from FMN
Step 1 of 1: FAD synthase (EC 2.7.7.2); riboflavin kinase (EC 2.7.1.26). Genes: Y11_38461 (A0A0H3NUK3)
  FMN + ATP + H(+) = FAD + diphosphate [RHEA:17237]
  riboflavin + ATP = FMN + ADP + H(+) [RHEA:14357]
